One subsystem of 2518605.3 (emmamglass/ProbioticsAndWomensHealth), a genome-scale metabolic model of Segatella hominis: 4 reactions and 5 genes.
The model file names no subsystems; reactions are grouped by the subsystem or pathway that their identifiers have in BiGG, VMH, KEGG or MetaCyc, so a group may be only a fragment of its pathway.
Identifiers like pje:CRM71_10710 are KEGG genes, often of other species, which seem to stand in for this genome's matching genes.

reaction | equation | compartment | EC | gene rule | PMID
Cytosol Aminopeptidase | R-S-Cysteinylglycine + H2O <-> Glycine + R-S-Alanine | cytosol | 3.4.11.1, 3.4.11.2, 3.4.11.23 | pje:CRM71_10710 or pru:PRU_1551 | -
L-cysteinylglycine dipeptidase | Cys-Gly + H2O <-> L-Cysteine + Glycine | cytosol | 3.4.11.1, 3.4.11.2, 3.4.11.23 | pje:CRM71_10710 or pru:PRU_1551 | -
GLUTATHIONE PEROXIDASE 6 | H2O2 + 2 GSH -> 2 H2O + Oxidized glutathione | cytosol | 1.11.1.9 | nde:NIDE1235 or pfus:ADJ77_09730 | -
Isocitrate Dehydrogenase (Nadp+) | NADP + Isocitrate -> NADPH + CO2 + 2-Oxoglutarate | cytosol | 1.1.1.42 | pdt:Prede_1103 | -

Subsystem: Glutathione metabolism